FAD biosynthesis in [Eubacterium] cellulosolvens 6

Class: Cofactor biosynthesis. Proteins placed by automatic annotation (unreviewed entries).

Sub-pathway: FAD from FMN
Step 1 of 1: FAD synthase (EC 2.7.7.2); riboflavin kinase (EC 2.7.1.26). Genes: EubceDRAFT1_2003 (I5AVF3)
  FMN + ATP + H(+) = FAD + diphosphate [RHEA:17237]
  riboflavin + ATP = FMN + ADP + H(+) [RHEA:14357]
